2666100.4 (emmamglass/ProbioticsAndWomensHealth): Histidine metabolism
Organism: Neisseria brasiliensis
11 reactions and 15 genes.
The model file names no subsystems; reactions are grouped by the subsystem or pathway that their identifiers have in BiGG, VMH, KEGG or MetaCyc, so a group may be only a fragment of its pathway.
Gene identifiers with a prefix, such as nbl:GJV52_00495, appear to be sequence matches in KEGG and can belong to other species.

- Imidazole acetaldehyde + H2O + NAD ⇌ 4-Imidazoleacetate + NADH + 2 H+ in the cytosol. Imidazole acetaldehyde:NAD+ oxidoreductase (EC 1.2.1.3), encoded by nbl:GJV52_00495.
- ATP + PRPP → Phosphoribosyl-ATP + PPi + H+ in the cytosol. Phosphoribosyladenosine Triphosphate:Pyrophosphate Phosphoribosyltransferase (EC 2.4.2.17), encoded by nbl:GJV52_10030 or nbl:GJV52_02275.
- H2O + Phosphoribosyl-ATP → Phosphoribosyl-AMP + PPi + 2 H+ in the cytosol. Phosphoribosyl-Atp Pyrophosphatase (EC 3.6.1.31), encoded by vff:VITFI_CDS0187 or nbl:GJV52_02745.
- H2O + Phosphoribosyl-AMP ⇌ phosphoribosylformiminoaicar-phosphate in the cytosol. 1-(5-phospho-D-ribosyl)-AMP 1,6-hydrolase (EC 3.5.4.19), encoded by vff:VITFI_CDS0187 or nbl:GJV52_02740.
- phosphoribosylformiminoaicar-phosphate ⇌ phosphoribulosylformimino-AICAR-phosphate in the cytosol. 1-(5-Phosphoribosyl)-5-[(5-Phosphoribosylamino)Methylideneamino]Imidazole-4-Carboxamide Ketol-Isomerase (EC 5.3.1.16), encoded by sali:L593_08420 or nbl:GJV52_02720.
- phosphoribulosylformimino-AICAR-phosphate + L-Glutamine → D-erythro-imidazol-glycerol-phosphate + L-Glutamate + H+ + AICAR in the cytosol. GLUTAMIDOTRANS-RXN (EC 2.4.2.-, 4.1.3.-, 4.3.2.10), encoded by nbl:GJV52_02715 or rsy:RSUY_05230 or nbl:GJV52_02730.
- imidazole acetol-phosphate + L-Glutamate ⇌ L-histidinol-phosphate + 2-Oxoglutarate in the cytosol. 5-Amino-2-oxopentanoate:2-oxoglutarate aminotransferase (EC 2.6.1.9), encoded by nbl:GJV52_08845.
- D-erythro-imidazol-glycerol-phosphate → H2O + imidazole acetol-phosphate in the cytosol. D-erythro-1-(Imidazol-4-yl)glycerol 3-phosphate hydro-lyase (EC 4.2.1.19), encoded by nbl:GJV52_08840.
- L-Histidinol + NAD ⇌ NADH + H+ + L-Histidinal in the cytosol. Histidinol dehydrogenase (EC 1.1.1.23), encoded by nbl:GJV52_02280.
- L-Histidinal + H2O + NAD ⇌ NADH + 2 H+ + L-Histidine in the cytosol. Histidinal dehydrogenase (EC 1.1.1.23), encoded by nbl:GJV52_02280.
- L-Histidine + H+ → Histamine + CO2 in the cytosol. L-Histidine Carboxy-Lyase (Histamine-Forming) (EC 4.1.1.22, 4.1.1.28), encoded by lep:Lepto7376_0439.